A KEGG organism pathway
Organism: Mycolicibacterium fallax (Prokaryotes > Bacteria > Actinomycetota > Mycolicibacterium)
Derived from the reference map by orthology, which does not show that the pathway is active here.

[Reactions]
(6Z,9Z,12Z,15Z,18Z,21Z)-Tetracosahexaenoyl-CoA => (2E,6Z,9Z,12Z,15Z,18Z,21Z)-Tetracosaheptaenoyl-CoA. (6Z,9Z,12Z,15Z,18Z,21Z)-Tetracosahexaenoyl-CoA + Oxygen <=> (2E,6Z,9Z,12Z,15Z,18Z,21Z)-Tetracosaheptaenoyl-CoA + Hydrogen peroxide (R07934, EC 1.3.3.6). Catalysed by acyl-CoA oxidase: MFAL_14220.
(6Z,9Z,12Z,15Z,18Z)-Tetracosapentaenoyl-CoA => (2E,6Z,9Z,12Z,15Z,18Z)-Tetracosahexaenoyl-CoA. (6Z,9Z,12Z,15Z,18Z)-Tetracosapentaenoyl-CoA + Oxygen <=> (2E,6Z,9Z,12Z,15Z,18Z)-Tetracosahexaenoyl-CoA + Hydrogen peroxide (R07950, EC 1.3.3.6). Catalysed by acyl-CoA oxidase: MFAL_14220.
Palmitoyl-CoA => Hexadecanoic acid. Palmitoyl-CoA + H2O <=> CoA + Hexadecanoic acid (R01274, EC 3.1.2.20). Catalysed by acyl-CoA thioesterase II: tesB (MFAL_05220), MFAL_05500, MFAL_07270, MFAL_08610, MFAL_19930, MFAL_25770.
Octadecanoyl-[acyl-carrier protein] => Oleoyl-[acyl-carrier protein]. Octadecanoyl-[acyl-carrier protein] + 2 Reduced ferredoxin + Oxygen + 2 H+ <=> Oleoyl-[acyl-carrier protein] + 2 Oxidized ferredoxin + 2 H2O (R03370, EC 1.14.19.2). Catalysed by acyl-[acyl-carrier protein] desaturase: MFAL_15610, MFAL_35420; acyl-[acyl-carrier protein] desaturase: desA2 (MFAL_37820).
Links Stearoyl-CoA and Oleoyl-CoA. Stearoyl-CoA + NADPH + H+ + Oxygen <=> Oleoyl-CoA + NADP+ + 2 H2O (R12048, EC 1.14.19.-). Catalysed by NADPH-dependent stearoyl-CoA 9-desaturase: MFAL_18920, MFAL_19500; stearoyl-CoA 9-desaturase NADPH oxidoreductase: MFAL_18930, MFAL_19510.

Name of this pathway: Biosynthesis of unsaturated fatty acids - Mycolicibacterium fallax
KEGG pathway mfx01040
Class: Metabolism > Lipid metabolism
